Organism: Davidia involucrata
Source: MapMan bin assignment (PLAZA 5.0)

Genes assigned to this bin (2):
- Dinv22069
- Dinv37396

MapMan bin: Photosynthesis > photophosphorylation > photosystem II > LHC-II complex > component LHCb5
Identifier: 1.1.1.1.3
Parent bin: Photosynthesis > photophosphorylation > photosystem II > LHC-II complex
